Cell wall organisation > sporopollenin > biosynthesis > transcriptional key regulator (MS188)
Hordeum vulgare, MapMan bin assignment (PLAZA 5.0)

Identifier: 21.8.1.2
Parent bin: Cell wall organisation > sporopollenin > biosynthesis

Genes assigned to this bin (1):
- Horvu_MOREX_2H01G490900
